# ErbB signaling pathway - Passer montanus (Eurasian tree sparrow)
KEGG pathway pmoa04012
Organism: Passer montanus (Eurasian tree sparrow) (Eukaryotes > Animals > Birds > Passeriformes)
Projected from a reference pathway through KEGG orthologs, so not all of it need apply to this organism.
Class: Environmental Information Processing > Signal transduction

The ErbB family of receptor tyrosine kinases (RTKs) couples binding of extracellular growth factor ligands to intracellular signaling pathways regulating diverse biologic responses, including proliferation, differentiation, cell motility, and survival. Ligand binding to the four closely related members of this RTK family -epidermal growth factor receptor (EGFR, also known as ErbB-1 or HER1), ErbB-2 (HER2), ErbB-3 (HER3), and ErbB-4 (HER4)-induces the formation of receptor homo- and heterodimers and the activation of the intrinsic kinase domain, resulting in phosphorylation on specific tyrosine residues (pY) within the cytoplasmic tail. Signaling effectors containing binding pockets for pY-containing peptides are recruited to activated receptors and induce the various signaling pathways. The Shc- and/or Grb2-activated mitogen-activated protein kinase (MAPK) pathway is a common target downstream of all ErbB receptors. Similarly, the phosphatidylinositol-3-kinase (PI-3K) pathway is directly or indirectly activated by most ErbBs. Several cytoplasmic docking proteins appear to be recruited by specific ErbB receptors and less exploited by others. These include the adaptors Crk, Nck, the phospholipase C gamma (PLCgamma), the intracellular tyrosine kinase Src, or the Cbl E3 ubiquitin protein ligase.

Interactions and regulation (reference wiring, genes placed by orthology):
- EGF activates EGFR.
- EGFR activates PLCG1/PLCG2/120504669 [PLCG1] by phosphorylation.
- PLCG1/PLCG2/120504669 [PLCG1] is linked to CAMK2A group (CAMK2A, CAMK2D, CAMK2B, CAMK2G) via D-myo-Inositol 1,4,5-trisphosphate.
- PLCG1/PLCG2/120504669 [PLCG1] is linked to PRKCA via Diacylglycerol.
- EGFR activates PLCG1/PLCG2/120504669 [PLCG1] by phosphorylation.
- TGFA activates EGFR.
- AREG activates EGFR.

Genes:
- EGF (120502809): pro-epidermal growth factor isoform X1 [K04357]
- TGFA (120499158): protransforming growth factor alpha [K08774]
- AREG (120498816): amphiregulin [K09782]
- EGFR (120505010): epidermal growth factor receptor [K04361; EC 2.7.10.1]
- ERBB2 (120496682): receptor tyrosine-protein kinase erbB-2 isoform X1 [K05083; EC 2.7.10.1]
- 120504669: 1-phosphatidylinositol 4,5-bisphosphate phosphodiesterase gamma-1-like [K01116; EC 3.1.4.11]
- PLCG1 (120511282): 1-phosphatidylinositol 4,5-bisphosphate phosphodiesterase gamma-1 isoform X1 [K01116; EC 3.1.4.11]
- PLCG2 (120508082): 1-phosphatidylinositol 4,5-bisphosphate phosphodiesterase gamma-2 [K05859; EC 3.1.4.11]
- CAMK2A (120498441): calcium/calmodulin-dependent protein kinase type II subunit alpha isoform X1 [K04515; EC 2.7.11.17]
- CAMK2D (120502800): calcium/calmodulin-dependent protein kinase type II subunit delta isoform X1 [K04515; EC 2.7.11.17]
- CAMK2B (120505381): calcium/calmodulin-dependent protein kinase type II subunit beta isoform X1 [K04515; EC 2.7.11.17]
- CAMK2G (120510919): calcium/calmodulin-dependent protein kinase type II subunit gamma isoform X1 [K04515; EC 2.7.11.17]
- PRKCA (120505424): protein kinase [K02677; EC 2.7.11.13]
